L-arginine biosynthesis in Naematelia encephala

Class: Amino-acid biosynthesis. Proteins placed by automatic annotation (unreviewed entries).

Sub-pathway: N(2)-acetyl-L-ornithine from L-glutamate
Step 1 of 4: amino-acid N-acetyltransferase (EC 2.3.1.1). Genes: BCR39DRAFT_495851 (A0A1Y2B2Q6)
  L-glutamate + acetyl-CoA = N-acetyl-L-glutamate + CoA + H(+) [RHEA:24292]
Step 1 of 4: amino-acid N-acetyltransferase (EC 2.3.1.1); glutamate N-acetyltransferase (EC 2.3.1.35). Genes: BCR39DRAFT_543375 (A0A1Y2AUL7)
  L-glutamate + acetyl-CoA = N-acetyl-L-glutamate + CoA + H(+) [RHEA:24292]
  N(2)-acetyl-L-ornithine + L-glutamate = N-acetyl-L-glutamate + L-ornithine [RHEA:15349]

Not placed at a step:
Other members. Genes: BCR39DRAFT_565606 (A0A1Y2AYV9), BCR39DRAFT_521460 (A0A1Y2BEF1)
